A KEGG organism pathway
Organism: Kozakia baliensis (Prokaryotes > Bacteria > Alphaproteobacteria > Kozakia)
Derived from the reference map by orthology, which does not show that the pathway is active here.
Only part of this genome's gene assignments is listed here.

[Reaction sequence 1]
1) L-Glutamate => L-Glutamyl 5-phosphate. ATP + L-Glutamate <=> ADP + L-Glutamyl 5-phosphate (R00239, EC 2.7.2.11). Catalysed by glutamate 5-kinase: A0U89_08190.
2) L-Glutamyl 5-phosphate => L-Glutamate 5-semialdehyde. L-Glutamate 5-semialdehyde + Orthophosphate + NADP+ <=> L-Glutamyl 5-phosphate + NADPH + H+ (R03313, EC 1.2.1.41). Catalysed by glutamate-5-semialdehyde dehydrogenase: proA (A0U89_12340).
3) L-Glutamate 5-semialdehyde <=> (S)-1-Pyrroline-5-carboxylate. L-Glutamate 5-semialdehyde <=> (S)-1-Pyrroline-5-carboxylate + H2O (R03314). Non-enzymatic.
4) (S)-1-Pyrroline-5-carboxylate <=> L-Proline. L-Proline + NADP+ <=> (S)-1-Pyrroline-5-carboxylate + NADPH + H+ (R01251, EC 1.5.1.2). Catalysed by pyrroline-5-carboxylate reductase: A0U89_12405.

[Reaction sequence 2]
1) L-Proline => (S)-1-Pyrroline-5-carboxylate. L-Proline + Quinone <=> (S)-1-Pyrroline-5-carboxylate + Hydroquinone (R01253, EC 1.5.5.2). Catalysed by RHH-type transcriptional regulator, proline utilization regulon repressor / proline dehydrogenase / delta 1-pyrroline-5-carboxylate dehydrogenase: putA (A0U89_13075).
2) (S)-1-Pyrroline-5-carboxylate <=> L-Glutamate 5-semialdehyde. L-Glutamate 5-semialdehyde <=> (S)-1-Pyrroline-5-carboxylate + H2O (R03314). Non-enzymatic.
3) L-Glutamate 5-semialdehyde => L-Glutamate. L-Glutamate 5-semialdehyde + NADP+ + H2O <=> L-Glutamate + NADPH + H+ (R13148, EC 1.2.1.88). Catalysed by RHH-type transcriptional regulator, proline utilization regulon repressor / proline dehydrogenase / delta 1-pyrroline-5-carboxylate dehydrogenase: putA.

[Reaction sequence 3 (genes listed for only part of it)]
1) L-Arginine => Agmatine. Reaction R00566.
2) Agmatine => Putrescine. Reaction R01157.
3) New starting compound: S-Adenosyl-L-methionine => S-Adenosylmethioninamine. S-Adenosyl-L-methionine + H+ <=> S-Adenosylmethioninamine + CO2 (R00178, EC 4.1.1.50). Catalysed by S-adenosylmethionine decarboxylase: A0U89_13005.
4) S-Adenosylmethioninamine + Putrescine => Spermidine. S-Adenosylmethioninamine + Putrescine <=> 5'-Methylthioadenosine + Spermidine (R01920, EC 2.5.1.16). Catalysed by spermidine synthase: A0U89_13000.

[Further reactions]
  (S)-1-Pyrroline-5-carboxylate <=> L-Proline. L-Proline + NAD+ <=> (S)-1-Pyrroline-5-carboxylate + NADH + H+ (R01248, EC 1.5.1.2). Catalysed by pyrroline-5-carboxylate reductase: A0U89_12405.
  L-Ornithine => Putrescine. L-Ornithine <=> Putrescine + CO2 (R00670, EC 4.1.1.17). Catalysed by ornithine decarboxylase: A0U89_02395.
  Creatinine <=> Creatine. Creatinine + H2O <=> Creatine (R01884, EC 3.5.2.10). Catalysed by creatinine amidohydrolase: A0U89_12870.
  L-Glutamate 5-semialdehyde => L-Glutamate. L-Glutamate 5-semialdehyde + NAD+ + H2O <=> L-Glutamate + NADH + H+ (R00245, EC 1.2.1.88). Catalysed by RHH-type transcriptional regulator, proline utilization regulon repressor / proline dehydrogenase / delta 1-pyrroline-5-carboxylate dehydrogenase: putA.
  (S)-1-Pyrroline-5-carboxylate => L-Glutamate. (S)-1-Pyrroline-5-carboxylate + NAD+ + 2 H2O <=> L-Glutamate + NADH + H+ (R00707, EC 1.2.1.88). Catalysed by RHH-type transcriptional regulator, proline utilization regulon repressor / proline dehydrogenase / delta 1-pyrroline-5-carboxylate dehydrogenase: putA.
  L-1-Pyrroline-3-hydroxy-5-carboxylate => Hydroxyproline. Hydroxyproline + NAD+ <=> L-1-Pyrroline-3-hydroxy-5-carboxylate + NADH + H+ (R03291, EC 1.5.1.2). Catalysed by pyrroline-5-carboxylate reductase: A0U89_12405.
  L-1-Pyrroline-3-hydroxy-5-carboxylate => Hydroxyproline. Hydroxyproline + NADP+ <=> L-1-Pyrroline-3-hydroxy-5-carboxylate + NADPH + H+ (R03293, EC 1.5.1.2). Catalysed by pyrroline-5-carboxylate reductase: A0U89_12405.
  L-4-Hydroxyglutamate semialdehyde => L-erythro-4-Hydroxyglutamate. L-erythro-4-Hydroxyglutamate + NADH + H+ <=> L-4-Hydroxyglutamate semialdehyde + NAD+ + H2O (R05051, EC 1.2.1.88). Catalysed by RHH-type transcriptional regulator, proline utilization regulon repressor / proline dehydrogenase / delta 1-pyrroline-5-carboxylate dehydrogenase: putA.
  L-erythro-4-Hydroxyglutamate => (4R)-4-Hydroxy-2-oxoglutarate. L-erythro-4-Hydroxyglutamate + 2-Oxoglutarate <=> (4R)-4-Hydroxy-2-oxoglutarate + L-Glutamate (R05052, EC 2.6.1.1). Catalysed by aspartate aminotransferase: A0U89_08475, A0U89_08480.
  L-1-Pyrroline-3-hydroxy-5-carboxylate => L-erythro-4-Hydroxyglutamate. L-1-Pyrroline-3-hydroxy-5-carboxylate + NAD+ + 2 H2O <=> L-erythro-4-Hydroxyglutamate + NADH + H+ (R04444, EC 1.2.1.88). Catalysed by RHH-type transcriptional regulator, proline utilization regulon repressor / proline dehydrogenase / delta 1-pyrroline-5-carboxylate dehydrogenase: putA.
  L-1-Pyrroline-3-hydroxy-5-carboxylate => L-erythro-4-Hydroxyglutamate. L-1-Pyrroline-3-hydroxy-5-carboxylate + NADP+ + 2 H2O <=> L-erythro-4-Hydroxyglutamate + NADPH + H+ (R04445, EC 1.2.1.88). Catalysed by RHH-type transcriptional regulator, proline utilization regulon repressor / proline dehydrogenase / delta 1-pyrroline-5-carboxylate dehydrogenase: putA.

The pathway described above: Arginine and proline metabolism - Kozakia baliensis
KEGG pathway kba00330
Class: Metabolism > Amino acid metabolism

[Modules complete in this genome]
  Proline biosynthesis, glutamate => proline (M00015)
  Proline degradation, proline => glutamate (M00970)
